1476577.3 (emmamglass/ProbioticsAndWomensHealth): Novobiocin biosynthesis
Organism: Nanosynbacter lyticus
3 reactions and 1 gene.
The model file names no subsystems; reactions are grouped by the subsystem or pathway that their identifiers have in BiGG, VMH, KEGG or MetaCyc, so a group may be only a fragment of its pathway.

1. rxn04584
   Coumermic acid + 2 S-Adenosyl-L-methionine + 2 dTDP-5-dimethyl-L-lyxose <-> Coumermycin D + 2 S-Adenosyl-homocysteine + 2 H+ + 2 dTDP  (cytosol)
   Genes: ag:AAG29794

2. rxn04590
   Novclobiocin 105 + S-Adenosyl-L-methionine <-> Novclobiocin 104 + S-Adenosyl-homocysteine + H+  (cytosol)
   Genes: ag:AAG29794

3. rxn04587, EC 2.1.1.285
   Desmethyldescarbamoylnovobiocin + S-Adenosyl-L-methionine <-> Descarbamoylnovobiocin + S-Adenosyl-homocysteine + H+  (cytosol)
   Genes: ag:AAG29794